A KEGG organism pathway
Organism: Isosphaera pallida (Prokaryotes > Bacteria > Planctomycetota > Isosphaera)
The steps and any description are KEGG's general ones. This genome's genes are matched to them by orthology.

## Reactions
1D-myo-Inositol 3-phosphate => myo-Inositol. 1D-myo-Inositol 3-phosphate + H2O <=> myo-Inositol + Orthophosphate (R01187, EC 3.1.3.25). Catalysed by myo-inositol-1(or 4)-monophosphatase: Isop_0533.
Inositol 1-phosphate => myo-Inositol. Inositol 1-phosphate + H2O <=> myo-Inositol + Orthophosphate (R01185, EC 3.1.3.25). Catalysed by myo-inositol-1(or 4)-monophosphatase: Isop_0533.
myo-Inositol <=> 2,4,6/3,5-Pentahydroxycyclohexanone. myo-Inositol + NAD+ <=> 2,4,6/3,5-Pentahydroxycyclohexanone + NADH + H+ (R01183, EC 1.1.1.18). Catalysed by myo-inositol 2-dehydrogenase / D-chiro-inositol 1-dehydrogenase: Isop_1887, Isop_0595.
Glycerone phosphate => D-Glyceraldehyde 3-phosphate. D-Glyceraldehyde 3-phosphate <=> Glycerone phosphate (R01015, EC 5.3.1.1). Catalysed by triosephosphate isomerase (TIM): Isop_1881.
myo-Inositol 4-phosphate => myo-Inositol. myo-Inositol 4-phosphate + H2O <=> myo-Inositol + Orthophosphate (R01186, EC 3.1.3.25). Catalysed by myo-inositol-1(or 4)-monophosphatase: Isop_0533.
1D-chiro-Inositol <=> 1-Keto-D-chiro-inositol. 1D-chiro-Inositol + NAD+ <=> 1-Keto-D-chiro-inositol + NADH + H+ (R09951, EC 1.1.1.369). Catalysed by myo-inositol 2-dehydrogenase / D-chiro-inositol 1-dehydrogenase: Isop_1887, Isop_0595.
1-Keto-D-chiro-inositol <=> 2,4,6/3,5-Pentahydroxycyclohexanone (R09952, EC 5.3.99.11). Catalysed by 2-keto-myo-inositol isomerase: Isop_1865.

The pathway described above: Inositol phosphate metabolism - Isosphaera pallida
KEGG pathway ipa00562
Class: Metabolism > Carbohydrate metabolism
